Hydrogen sulfide biosynthesis in Cellvibrio japonicus Ueda107

Class: Sulfur metabolism. Proteins placed by automatic annotation (unreviewed entries).

Sub-pathway: sulfite from sulfate
Step 1 of 3: sulfate adenylyltransferase (EC 2.7.7.4). Genes: cysD (CJA_2122, B3PII2)
  sulfate + ATP + H(+) = adenosine 5'-phosphosulfate + diphosphate [RHEA:18133]
Step 2 of 3: adenylyl-sulfate kinase (EC 2.7.1.25). Genes: cysC (CJA_1599, B3PE89)
  adenosine 5'-phosphosulfate + ATP = 3'-phosphoadenylyl sulfate + ADP + H(+) [RHEA:24152]
